TCA cycle in Amycolatopsis rubida DSM 44637
Subsystem of EMBL GEMs Amycolatopsis rubida DSM 44637, a genome-scale metabolic model of Amycolatopsis rubida DSM 44637. It holds 4 reactions and 7 genes.
The model file names no subsystems; reactions are grouped by the subsystem or pathway that their identifiers have in BiGG, VMH, KEGG or MetaCyc, so a group may be only a fragment of its pathway.

reaction | equation | compartment | EC | gene rule | PMID
2-oxoglutarate synthase (rev) | 2-Oxoglutarate + CoA + H+ + Oxidized ferredoxin → CO2 + Succinyl-CoA + Reduced ferredoxin | cytosol | 1.2.7.3 | - | -
Pyruvate carboxylase | ATP + Bicarbonate + Pyruvate → ADP + H+ + Oxaloacetate + Phosphate | cytosol | 6.4.1.1 | WP_043838363.1 or WP_093573913.1 or WP_093574267.1 | -
Pyruvate dehydrogenase (dihydrolipoamide dehydrogenase) reversible | NAD+ + Dihydrolipoamide → H+ + NADH + Lipoamide | cytosol | 1.8.1.4 | WP_067582894.1 or WP_093576070.1 or (WP_093575876.1 and WP_093576983.1) | -
Oxoglutarate dehydrogenase (lipoamide) | 2-Oxoglutarate + H+ + Lipoamide ⇌ CO2 + S Succinyldihydrolipoamide | cytosol | 1.2.4.2 | - | -